# Fatty acid elongation - Lates calcarifer (barramundi perch)
KEGG pathway lcf00062
Organism: Lates calcarifer (barramundi perch) (Eukaryotes > Animals > Fishes > other Teleostei)
The steps and any description are KEGG's general ones. This genome's genes are matched to them by orthology.
Class: Metabolism > Lipid metabolism

Fatty acid elongation in mitochondria (module M00085, complete in this genome)
1. Acyl-CoA + Acetyl-CoA => 3-Oxoacyl-CoA. Acyl-CoA + Acetyl-CoA <=> CoA + 3-Oxoacyl-CoA (R00391, EC 2.3.1.16). Catalysed by acetyl-CoA acyltransferase 2: acaa2 (108881684); acetyl-CoA acyltransferase: hadhb (108888909).
2. 3-Oxoacyl-CoA <=> (3S)-3-Hydroxyacyl-CoA. (3S)-3-Hydroxyacyl-CoA + NAD+ <=> 3-Oxoacyl-CoA + NADH + H+ (R01778, EC 1.1.1.211, 1.1.1.35). Catalysed by 3-hydroxyacyl-CoA dehydrogenase: hadh (108888245); enoyl-CoA hydratase / long-chain 3-hydroxyacyl-CoA dehydrogenase: hadhab (108874899).
3. (3S)-3-Hydroxyacyl-CoA <=> trans-2,3-Dehydroacyl-CoA. (3S)-3-Hydroxyacyl-CoA <=> trans-2,3-Dehydroacyl-CoA + H2O (R02685, EC 4.2.1.17). Catalysed by enoyl-CoA hydratase: echs1 (108888270), 108888325; enoyl-CoA hydratase / long-chain 3-hydroxyacyl-CoA dehydrogenase: hadhab.
4. trans-2,3-Dehydroacyl-CoA => Acyl-CoA. Acyl-CoA + NADP+ <=> trans-2,3-Dehydroacyl-CoA + NADPH + H+ (R07162, EC 1.3.1.38). Catalysed by mitochondrial enoyl-[acyl-carrier protein] reductase / trans-2-enoyl-CoA reductase: mecr (108898671).
5. From the substrate of step 1: Butanoyl-CoA + Acetyl-CoA => 3-Oxohexanoyl-CoA. Acetyl-CoA + Butanoyl-CoA <=> CoA + 3-Oxohexanoyl-CoA (R01177, EC 2.3.1.16). Catalysed by acetyl-CoA acyltransferase 2: acaa2; acetyl-CoA acyltransferase: hadhb.
6. 3-Oxohexanoyl-CoA <=> (S)-Hydroxyhexanoyl-CoA. (S)-Hydroxyhexanoyl-CoA + NAD+ <=> 3-Oxohexanoyl-CoA + NADH + H+ (R04748, EC 1.1.1.211, 1.1.1.35). Catalysed by 3-hydroxyacyl-CoA dehydrogenase: hadh; enoyl-CoA hydratase / long-chain 3-hydroxyacyl-CoA dehydrogenase: hadhab.
7. (S)-Hydroxyhexanoyl-CoA <=> trans-Hex-2-enoyl-CoA. (S)-Hydroxyhexanoyl-CoA <=> trans-Hex-2-enoyl-CoA + H2O (R04749, EC 4.2.1.17). Catalysed by enoyl-CoA hydratase: echs1, 108888325; enoyl-CoA hydratase / long-chain 3-hydroxyacyl-CoA dehydrogenase: hadhab.
8. trans-Hex-2-enoyl-CoA => Hexanoyl-CoA. trans-Hex-2-enoyl-CoA + NADPH + H+ <=> Hexanoyl-CoA + NADP+ (R06985, EC 1.3.1.38). Catalysed by mitochondrial enoyl-[acyl-carrier protein] reductase / trans-2-enoyl-CoA reductase: mecr.
9. Hexanoyl-CoA + Acetyl-CoA => 3-Oxooctanoyl-CoA. Hexanoyl-CoA + Acetyl-CoA <=> CoA + 3-Oxooctanoyl-CoA (R04747, EC 2.3.1.16). Catalysed by acetyl-CoA acyltransferase 2: acaa2; acetyl-CoA acyltransferase: hadhb.
10. 3-Oxooctanoyl-CoA <=> (S)-3-Hydroxyoctanoyl-CoA. (S)-3-Hydroxyoctanoyl-CoA + NAD+ <=> 3-Oxooctanoyl-CoA + NADH + H+ (R04745, EC 1.1.1.211, 1.1.1.35). Catalysed by 3-hydroxyacyl-CoA dehydrogenase: hadh; enoyl-CoA hydratase / long-chain 3-hydroxyacyl-CoA dehydrogenase: hadhab.
11. (S)-3-Hydroxyoctanoyl-CoA <=> trans-Oct-2-enoyl-CoA. (S)-3-Hydroxyoctanoyl-CoA <=> trans-Oct-2-enoyl-CoA + H2O (R04746, EC 4.2.1.17). Catalysed by enoyl-CoA hydratase: echs1, 108888325; enoyl-CoA hydratase / long-chain 3-hydroxyacyl-CoA dehydrogenase: hadhab.
12. trans-Oct-2-enoyl-CoA => Octanoyl-CoA. Octanoyl-CoA + NADP+ <=> trans-Oct-2-enoyl-CoA + NADPH + H+ (R03776, EC 1.3.1.38). Catalysed by mitochondrial enoyl-[acyl-carrier protein] reductase / trans-2-enoyl-CoA reductase: mecr.
13. Octanoyl-CoA + Acetyl-CoA => 3-Oxodecanoyl-CoA. Octanoyl-CoA + Acetyl-CoA <=> CoA + 3-Oxodecanoyl-CoA (R03778, EC 2.3.1.16). Catalysed by acetyl-CoA acyltransferase 2: acaa2; acetyl-CoA acyltransferase: hadhb.
14. 3-Oxodecanoyl-CoA <=> (S)-Hydroxydecanoyl-CoA. (S)-Hydroxydecanoyl-CoA + NAD+ <=> 3-Oxodecanoyl-CoA + NADH + H+ (R04743, EC 1.1.1.211, 1.1.1.35). Catalysed by 3-hydroxyacyl-CoA dehydrogenase: hadh; enoyl-CoA hydratase / long-chain 3-hydroxyacyl-CoA dehydrogenase: hadhab.
15. (S)-Hydroxydecanoyl-CoA <=> trans-Dec-2-enoyl-CoA. (S)-Hydroxydecanoyl-CoA <=> trans-Dec-2-enoyl-CoA + H2O (R04744, EC 4.2.1.17). Catalysed by enoyl-CoA hydratase: echs1, 108888325; enoyl-CoA hydratase / long-chain 3-hydroxyacyl-CoA dehydrogenase: hadhab.
16. trans-Dec-2-enoyl-CoA => Decanoyl-CoA. Decanoyl-CoA + NADP+ <=> trans-Dec-2-enoyl-CoA + NADPH + H+ (R04753, EC 1.3.1.38). Catalysed by mitochondrial enoyl-[acyl-carrier protein] reductase / trans-2-enoyl-CoA reductase: mecr.
17. Decanoyl-CoA + Acetyl-CoA => 3-Oxododecanoyl-CoA. Decanoyl-CoA + Acetyl-CoA <=> CoA + 3-Oxododecanoyl-CoA (R04742, EC 2.3.1.16). Catalysed by acetyl-CoA acyltransferase 2: acaa2; acetyl-CoA acyltransferase: hadhb.
18. 3-Oxododecanoyl-CoA <=> (S)-3-Hydroxydodecanoyl-CoA. (S)-3-Hydroxydodecanoyl-CoA + NAD+ <=> 3-Oxododecanoyl-CoA + NADH + H+ (R04741, EC 1.1.1.211, 1.1.1.35). Catalysed by 3-hydroxyacyl-CoA dehydrogenase: hadh; enoyl-CoA hydratase / long-chain 3-hydroxyacyl-CoA dehydrogenase: hadhab.
19. (S)-3-Hydroxydodecanoyl-CoA <=> 2-trans-Dodecenoyl-CoA. (S)-3-Hydroxydodecanoyl-CoA <=> 2-trans-Dodecenoyl-CoA + H2O (R04170, EC 4.2.1.17). Catalysed by enoyl-CoA hydratase: echs1, 108888325; enoyl-CoA hydratase / long-chain 3-hydroxyacyl-CoA dehydrogenase: hadhab.
20. 2-trans-Dodecenoyl-CoA => Lauroyl-CoA. Lauroyl-CoA + NADP+ <=> 2-trans-Dodecenoyl-CoA + NADPH + H+ (R03856, EC 1.3.1.38). Catalysed by mitochondrial enoyl-[acyl-carrier protein] reductase / trans-2-enoyl-CoA reductase: mecr.
21. Lauroyl-CoA + Acetyl-CoA => 3-Oxotetradecanoyl-CoA. Lauroyl-CoA + Acetyl-CoA <=> CoA + 3-Oxotetradecanoyl-CoA (R03858, EC 2.3.1.16). Catalysed by acetyl-CoA acyltransferase 2: acaa2; acetyl-CoA acyltransferase: hadhb.
22. 3-Oxotetradecanoyl-CoA <=> (S)-3-Hydroxytetradecanoyl-CoA. (S)-3-Hydroxytetradecanoyl-CoA + NAD+ <=> 3-Oxotetradecanoyl-CoA + NADH (R04739, EC 1.1.1.211, 1.1.1.35). Catalysed by 3-hydroxyacyl-CoA dehydrogenase: hadh; enoyl-CoA hydratase / long-chain 3-hydroxyacyl-CoA dehydrogenase: hadhab.
23. (S)-3-Hydroxytetradecanoyl-CoA <=> trans-Tetradec-2-enoyl-CoA. (S)-3-Hydroxytetradecanoyl-CoA <=> trans-Tetradec-2-enoyl-CoA + H2O (R04740, EC 4.2.1.17). Catalysed by enoyl-CoA hydratase: echs1, 108888325; enoyl-CoA hydratase / long-chain 3-hydroxyacyl-CoA dehydrogenase: hadhab.
24. trans-Tetradec-2-enoyl-CoA => Tetradecanoyl-CoA. Tetradecanoyl-CoA + NADP+ <=> trans-Tetradec-2-enoyl-CoA + NADPH + H+ (R03989, EC 1.3.1.38). Catalysed by mitochondrial enoyl-[acyl-carrier protein] reductase / trans-2-enoyl-CoA reductase: mecr.
25. Tetradecanoyl-CoA + Acetyl-CoA => 3-Oxopalmitoyl-CoA. Tetradecanoyl-CoA + Acetyl-CoA <=> CoA + 3-Oxopalmitoyl-CoA (R03991, EC 2.3.1.16). Catalysed by acetyl-CoA acyltransferase 2: acaa2; acetyl-CoA acyltransferase: hadhb.
26. 3-Oxopalmitoyl-CoA <=> (S)-3-Hydroxyhexadecanoyl-CoA. (S)-3-Hydroxyhexadecanoyl-CoA + NAD+ <=> 3-Oxopalmitoyl-CoA + NADH + H+ (R04737, EC 1.1.1.211, 1.1.1.35). Catalysed by 3-hydroxyacyl-CoA dehydrogenase: hadh; enoyl-CoA hydratase / long-chain 3-hydroxyacyl-CoA dehydrogenase: hadhab.
27. (S)-3-Hydroxyhexadecanoyl-CoA <=> trans-Hexadec-2-enoyl-CoA. (S)-3-Hydroxyhexadecanoyl-CoA <=> trans-Hexadec-2-enoyl-CoA + H2O (R04738, EC 4.2.1.17). Catalysed by enoyl-CoA hydratase: echs1, 108888325; enoyl-CoA hydratase / long-chain 3-hydroxyacyl-CoA dehydrogenase: hadhab.
28. trans-Hexadec-2-enoyl-CoA => Palmitoyl-CoA. Palmitoyl-CoA + NADP+ <=> trans-Hexadec-2-enoyl-CoA + NADPH + H+ (R01278, EC 1.3.1.38). Catalysed by mitochondrial enoyl-[acyl-carrier protein] reductase / trans-2-enoyl-CoA reductase: mecr.

Further reactions
  Palmitoyl-CoA => Hexadecanoic acid. Palmitoyl-CoA + H2O <=> CoA + Hexadecanoic acid (R01274, EC 3.1.2.2, 3.1.2.22). Catalysed by acyl-coenzyme A thioesterase 1/2/4: 108872389, 108884331, 108884332, acot20 (108887260), 108888392, 108888393, 108895900, 108903127, 127142350; palmitoyl-protein thioesterase: ppt2b (108890321), 108899552, ppt1 (108903130); acyl-coenzyme A thioesterase 7: acot7 (108891665).
  Malonyl-CoA + Very-long-chain acyl-CoA => Very-long-chain 3-oxoacyl-CoA. Very-long-chain acyl-CoA + Malonyl-CoA <=> Very-long-chain 3-oxoacyl-CoA + CO2 + CoA (R10825, EC 2.3.1.199). Catalysed by elongation of very long chain fatty acids protein 6: 108873843, elovl6 (108885175), 108891816, 108892047; elongation of very long chain fatty acids protein 5: elovl5 (108891101); elongation of very long chain fatty acids protein 1: elovl1b (108877409), elovl1a (108883473); elongation of very long chain fatty acids protein 4: elovl8b (108877346), elovl8a (108883232), elovl4a (108888589), 108893054, elovl4b (108896792); elongation of very long chain fatty acids protein 7: elovl7a (108878163).
  Very-long-chain 3-oxoacyl-CoA => Very-long-chain (3R)-3-hydroxyacyl-CoA. Very-long-chain (3R)-3-hydroxyacyl-CoA + NADP+ <=> Very-long-chain 3-oxoacyl-CoA + NADPH + H+ (R10826, EC 1.1.1.330). Catalysed by 17beta-estradiol 17-dehydrogenase / very-long-chain 3-oxoacyl-CoA reductase: hsd17b12b (108887804), hsd17b12a (108889307), hsd20b2 (108893376).
  Very-long-chain (3R)-3-hydroxyacyl-CoA => Very-long-chain trans-2,3-dehydroacyl-CoA. Very-long-chain (3R)-3-hydroxyacyl-CoA <=> Very-long-chain trans-2,3-dehydroacyl-CoA + H2O (R10827, EC 4.2.1.134). Catalysed by very-long-chain (3R)-3-hydroxyacyl-CoA dehydratase: hacd2 (108877170), hacd3 (108886346), 108887771, hacd1 (108894997), hacd4 (108895191), 108897097.
  Very-long-chain trans-2,3-dehydroacyl-CoA => Long-chain acyl-CoA. Very-long-chain acyl-CoA + NADP+ <=> Very-long-chain trans-2,3-dehydroacyl-CoA + NADPH + H+ (R10828, EC 1.3.1.93). Catalysed by very-long-chain enoyl-CoA reductase: tecrb (108885426), tecrl2a (108898293), 108902677.
  Long-chain acyl-CoA => Long-chain fatty acid. Long-chain acyl-CoA + H2O <=> Long-chain fatty acid + CoA (R09450, EC 3.1.2.2). Catalysed by acyl-coenzyme A thioesterase 1/2/4: 108872389, 108884331, 108884332, acot20, 108888392, 108888393, 108895900, 108903127, 127142350; acyl-coenzyme A thioesterase THEM4: them4 (108889573); acyl-coenzyme A thioesterase 7: acot7; acyl-coenzyme A thioesterase MBLAC2: mblac2 (108878281).

Modules complete in this genome
  Fatty acid elongation in endoplasmic reticulum (M00415)
  Fatty acid elongation in mitochondria (M00085)
